# Photosynthesis > photophosphorylation > photosystem II > photosynthetic acclimation > non-photochemical quenching (NPQ) > qE/qZ-type quenching > regulatory protein (FLAP1)

Organism: Eucalyptus grandis
Source: MapMan bin assignment (PLAZA 5.0)

Genes assigned to this bin (1):
- LOC104415465 (uncharacterized LOC104415465)

Identifier: 1.1.1.5.3.1.4
Parent bin: Photosynthesis > photophosphorylation > photosystem II > photosynthetic acclimation > non-photochemical quenching (NPQ) > qE/qZ-type quenching
